Organism: Ipomoea nil. Proteins placed by automatic annotation (unreviewed entries).

Other members. Genes: E2GII9

Pathway: oxylipin biosynthesis (lipid metabolism) in Ipomoea nil.
